Organism: Coffea canephora
Source: MapMan bin assignment (PLAZA 5.0)

Subunit TOP6A (1):
Cc06_g03430

Subunit TOP6B (1):
Cc01_g04070

MapMan bin: Cell cycle organisation > DNA replication > endoreduplication > somatic DNA topoisomerase VI complex
Identifier: 13.2.6.1
Parent bin: Cell cycle organisation > DNA replication > endoreduplication
Child terms with annotated genes: Cell cycle organisation > DNA replication > endoreduplication > somatic DNA topoisomerase VI complex > subunit TOP6A (1); Cell cycle organisation > DNA replication > endoreduplication > somatic DNA topoisomerase VI complex > subunit TOP6B (1)
